RNA processing > RNA modification > acetylation > tRNA/rRNA cytidine acetyltransferase
Zoysia japonica ssp. nagirizaki, MapMan bin assignment (PLAZA 5.0)

Identifier: 16.5.9.1
Parent bin: RNA processing > RNA modification > acetylation

Genes assigned to this bin (1):
- Zjn_sc00104.1.g00360.1.am.mkhc
